IMP biosynthesis via de novo pathway in Shewanella baltica OS155

Class: Purine metabolism. Proteins placed by automatic annotation (unreviewed entries).

Sub-pathway: IMP from 5-formamido-1-(5-phospho-D-ribosyl)imidazole-4-carboxamide
Step 1 of 1: IMP cyclohydrolase (EC 3.5.4.10); phosphoribosylaminoimidazolecarboxamide formyltransferase (EC 2.1.2.3). Genes: purH (Sbal_0420, A3CZN9)
  IMP + H2O = 5-formamido-1-(5-phospho-D-ribosyl)imidazole-4-carboxamide [RHEA:18445]
  (6R)-10-formyltetrahydrofolate + 5-amino-1-(5-phospho-beta-D-ribosyl)imidazole-4-carboxamide = 5-formamido-1-(5-phospho-D-ribosyl)imidazole-4-carboxamide + (6S)-5,6,7,8-tetrahydrofolate [RHEA:22192]

Sub-pathway: N(1)-(5-phospho-D-ribosyl)glycinamide from 5-phospho-alpha-D-ribose 1-diphosphate
Step 1 of 2: amidophosphoribosyltransferase (EC 2.4.2.14). Genes: purF (Sbal_2738, A3D662)
  5-phospho-beta-D-ribosylamine + L-glutamate + diphosphate = 5-phospho-alpha-D-ribose 1-diphosphate + L-glutamine + H2O [RHEA:14905]
Step 2 of 2: phosphoribosylamine--glycine ligase (EC 6.3.4.13). Genes: purD (Sbal_0419, A3CZN8)
  5-phospho-beta-D-ribosylamine + glycine + ATP = N(1)-(5-phospho-beta-D-ribosyl)glycinamide + ADP + phosphate + H(+) [RHEA:17453]

Sub-pathway: N(2)-formyl-N(1)-(5-phospho-D-ribosyl)glycinamide from N(1)-(5-phospho-D-ribosyl)glycinamide (10-formyl THF route)
Step 1 of 1: phosphoribosylglycinamide formyltransferase 1 (EC 2.1.2.2). Genes: purN (Sbal_1734, A3D3D0)
  N(1)-(5-phospho-beta-D-ribosyl)glycinamide + (6R)-10-formyltetrahydrofolate = N(2)-formyl-N(1)-(5-phospho-beta-D-ribosyl)glycinamide + (6S)-5,6,7,8-tetrahydrofolate + H(+) [RHEA:15053]

Sub-pathway: 5-amino-1-(5-phospho-D-ribosyl)imidazole from N(2)-formyl-N(1)-(5-phospho-D-ribosyl)glycinamide
Step 1 of 2: phosphoribosylformylglycinamidine synthase (EC 6.3.5.3). Genes: purL (Sbal_2980, A3D6U9)
  N(2)-formyl-N(1)-(5-phospho-beta-D-ribosyl)glycinamide + L-glutamine + ATP + H2O = 2-formamido-N(1)-(5-O-phospho-beta-D-ribosyl)acetamidine + L-glutamate + ADP + phosphate + H(+) [RHEA:17129]

Sub-pathway: 5-amino-1-(5-phospho-D-ribosyl)imidazole-4-carboxylate from 5-amino-1-(5-phospho-D-ribosyl)imidazole (N5-CAIR route)
Step 1 of 2: 5-(carboxyamino)imidazole ribonucleotide synthase (EC 6.3.4.18). Genes: purK (Sbal_1035, A3D1E6)
  5-amino-1-(5-phospho-beta-D-ribosyl)imidazole + hydrogencarbonate + ATP = 5-carboxyamino-1-(5-phospho-D-ribosyl)imidazole + ADP + phosphate + 2 H(+) [RHEA:19317]
Step 2 of 2: 5-(carboxyamino)imidazole ribonucleotide mutase (EC 5.4.99.18). Genes: purE (Sbal_1036, A3D1E7)
  5-carboxyamino-1-(5-phospho-D-ribosyl)imidazole + H(+) = 5-amino-1-(5-phospho-D-ribosyl)imidazole-4-carboxylate [RHEA:13193]

Sub-pathway: 5-amino-1-(5-phospho-D-ribosyl)imidazole-4-carboxamide from 5-amino-1-(5-phospho-D-ribosyl)imidazole-4-carboxylate
Step 2 of 2: adenylosuccinate lyase (EC 4.3.2.2). Genes: Sbal_2480 (A3D5G0)
  (2S)-2-[5-amino-1-(5-phospho-beta-D-ribosyl)imidazole-4-carboxamido]succinate = 5-amino-1-(5-phospho-beta-D-ribosyl)imidazole-4-carboxamide + fumarate [RHEA:23920]
  N(6)-(1,2-dicarboxyethyl)-AMP = fumarate + AMP [RHEA:16853]

Sub-pathway: formate from 10-formyl-5,6,7,8-tetrahydrofolate
Step 1 of 1: formyltetrahydrofolate deformylase (EC 3.5.1.10). Genes: purU (Sbal_1445, A3D2K0)
  (6R)-10-formyltetrahydrofolate + H2O = (6S)-5,6,7,8-tetrahydrofolate + formate + H(+) [RHEA:19833]
